Organism: Miscanthus sinensis
Source: MsinensisCyc enzyme list, placed on PMN pathways by enzyme name (computationally predicted pathway/genome database)

Reaction steps:
1. 3-(4-hydroxyphenyl)pyruvate + dioxygen => CO2 + homogentisate (EC 1.13.11.27)
   enzyme: 4-hydroxyphenylpyruvate dioxygenase, encoded by Misin07G052900, Misin08G053500, Misin04G104100
2. all-trans-nonaprenyl diphosphate + homogentisate + H+ => 2-methyl-6-all-trans-nonaprenyl-1,4-benzoquinol + CO2 + diphosphate (EC 2.5.1.117)
   enzyme: homogentisate solanyltransferase, encoded by Misin08G194200, Misin04G345300, Misin10G009700, Misin09G002900, Misin03G315000, Misin07G398000
3. S-adenosyl-L-methionine + 2-methyl-6-all-trans-nonaprenyl-1,4-benzoquinol => plastoquinol-9 + S-adenosyl-L-homocysteine + H+ (EC 2.1.1.295)
   enzyme: 2-methyl-6-solanyl-1,4-benzoquinone methyltransferase, encoded by Misin15G188100

Genes (10): Misin07G052900, Misin08G053500, Misin04G104100, Misin08G194200, Misin04G345300, Misin10G009700, Misin09G002900, Misin03G315000, Misin07G398000, Misin15G188100

The pathway described above is: plastoquinol-9 biosynthesis I

Identifier: PWY-1581
Synonyms: plastoquinone biosynthesis I; plastoquinone-9 biosynthesis I; plastoquinol biosynthesis I
Pathway class: Plastoquinol Biosynthesis
Part of: superpathway of plastoquinol biosynthesis
Evidence in the reference record: computational, experimental
References: PMID 11959123, 20400515

Summary (from the reference record of this pathway):
Plastoquinone, like ubiquinone, is a benzoquinone electron carrier. Plastoquinone is a member of the photosynthetic electron transport chain and is also a cofactor involved in the desaturation of phytoene in the synthesis of carotenoid, a photosynthetic pigment. It is found in higher plants, cyanobacteria and red, brown and green algae. Plastoquinone was isolated originally in in 1946 from alfalfa, but was not identified at the time. It was rediscovered in 1959 and its structure described in the same year (see [PMID 7022156]). The pathway for the biosynthesis of plastoquinone in plants starts with 3-(4-hydroxyphenyl)pyruvate, which is converted to homogentisate. homogentisate is a branching point in the formation of plastoquinones and tocopherols. The committed step in plastoquinone biosynthesis is condensation of homogentisate and all-trans-nonaprenyl diphosphate, which is catalyzed by homogentisate solanyltransferase. A different enzyme (homogentisate phytyltransferase) catalyzes the condensation of homogentisate with phytyl diphosphate, the committed step for biosynthesis of tocopherols (see vitamin E biosynthesis (tocopherols)). There is some indication that the pathway for plastoquinone biosynthesis in cyanobacteria may be different than that of plants. Inactivation of the cyanobacterial MONOMER-13901, which catalyzes the conversion of 3-(4-hydroxyphenyl)pyruvate to homogentisate, while abolishing tocopherol biosynthesis, had no effect on the synthesis of plastoquinone [PMID 12123828]. This finding suggests that plastoquinone may be synthesized in cyanobacteria by a different pathway. However, such an alternative pathway has not been described.
